A KEGG organism pathway
Organism: Nocardioides dokdonensis (Prokaryotes > Bacteria > Actinomycetota > Nocardioides)
Projected from a reference pathway through KEGG orthologs, so not all of it need apply to this organism.

Reaction sequence 1 (genes listed for only part of it)
1. GTP => Formamidopyrimidine nucleoside triphosphate. GTP + H2O <=> Formamidopyrimidine nucleoside triphosphate (R00428, EC 3.5.4.16). Catalysed by GTP cyclohydrolase IA: folE_2 (I601_1936), folE_1 (I601_1667).
2. Formamidopyrimidine nucleoside triphosphate => 2,5-Diaminopyrimidine nucleoside triphosphate. Formamidopyrimidine nucleoside triphosphate + H2O <=> 2,5-Diaminopyrimidine nucleoside triphosphate + Formate (R05046, EC 3.5.4.16). Catalysed by GTP cyclohydrolase IA: folE_2, folE_1.
3. 2,5-Diaminopyrimidine nucleoside triphosphate <=> 2,5-Diamino-6-(5'-triphosphoryl-3',4'-trihydroxy-2'-oxopentyl)-amino-4-oxopyrimidine (R05048, EC 3.5.4.16). Catalysed by GTP cyclohydrolase IA: folE_2, folE_1.
4. 2,5-Diamino-6-(5'-triphosphoryl-3',4'-trihydroxy-2'-oxopentyl)-amino-4-oxopyrimidine => 7,8-Dihydroneopterin 3'-triphosphate. 7,8-Dihydroneopterin 3'-triphosphate + H2O <=> 2,5-Diamino-6-(5'-triphosphoryl-3',4'-trihydroxy-2'-oxopentyl)-amino-4-oxopyrimidine (R04639, EC 3.5.4.16). Catalysed by GTP cyclohydrolase IA: folE_2, folE_1.
5. 7,8-Dihydroneopterin 3'-triphosphate => Dihydroneopterin phosphate. Reaction R04638. No gene is listed for this step.
6. Dihydroneopterin phosphate => 7,8-Dihydroneopterin. Reaction R04621. No gene is listed for this step.
- Alternative to steps 5-6: 7,8-Dihydroneopterin 3'-triphosphate => 7,8-Dihydroneopterin. 7,8-Dihydroneopterin 3'-triphosphate + 3 H2O <=> 7,8-Dihydroneopterin + 3 Orthophosphate (R04620, EC 3.1.3.1). Catalysed by alkaline phosphatase D: pld (I601_1909).
7. 7,8-Dihydroneopterin => 6-(Hydroxymethyl)-7,8-dihydropterin. 7,8-Dihydroneopterin <=> Glycolaldehyde + 6-(Hydroxymethyl)-7,8-dihydropterin (R03504, EC 4.1.2.25). Catalysed by 7,8-dihydroneopterin aldolase/epimerase/oxygenase: folB (I601_1669).
8. 6-(Hydroxymethyl)-7,8-dihydropterin => 6-Hydroxymethyl-7,8-dihydropterin diphosphate. ATP + 6-(Hydroxymethyl)-7,8-dihydropterin <=> AMP + 6-Hydroxymethyl-7,8-dihydropterin diphosphate (R03503, EC 2.7.6.3). Catalysed by 2-amino-4-hydroxy-6-hydroxymethyldihydropteridine diphosphokinase: folK (I601_1670).
9. From the product of step 7: 6-(Hydroxymethyl)-7,8-dihydropterin => Dihydropteroate. 6-(Hydroxymethyl)-7,8-dihydropterin + 4-Aminobenzoate <=> Dihydropteroate + H2O (R03066, EC 2.5.1.15). Catalysed by dihydropteroate synthase: folP2 (I601_2010), folP1 (I601_1668).
10. From the product of step 8: 6-Hydroxymethyl-7,8-dihydropterin diphosphate => Dihydropteroate. 6-Hydroxymethyl-7,8-dihydropterin diphosphate + 4-Aminobenzoate <=> Diphosphate + Dihydropteroate (R03067, EC 2.5.1.15). Catalysed by dihydropteroate synthase: folP2, folP1.
11. Dihydropteroate => Dihydrofolate. ATP + Dihydropteroate + L-Glutamate <=> ADP + Orthophosphate + Dihydrofolate (R02237, EC 6.3.2.12, 6.3.2.17). Catalysed by dihydrofolate synthase / folylpolyglutamate synthase: fgs (I601_2390).
12. Dihydrofolate <=> Tetrahydrofolate. Tetrahydrofolate + NAD+ <=> Dihydrofolate + NADH + H+ (R00936, EC 1.5.1.3). Catalysed by dihydrofolate reductase: dhfrIII (I601_2890). Alternatively: Tetrahydrofolate + NADP+ <=> Dihydrofolate + NADPH + H+ (R00939, EC 1.5.1.3). Catalysed by dihydrofolate reductase: dhfrIII.

Reaction sequence 2 (genes listed for only part of it)
1. GTP => (8S)-3',8-Cyclo-7,8-dihydroguanosine 5'-triphosphate. GTP + S-Adenosyl-L-methionine + Reduced acceptor <=> (8S)-3',8-Cyclo-7,8-dihydroguanosine 5'-triphosphate + 5'-Deoxyadenosine + L-Methionine + Acceptor (R09394, EC 4.1.99.22). Catalysed by GTP 3',8-cyclase: moaA (I601_3391).
2. (8S)-3',8-Cyclo-7,8-dihydroguanosine 5'-triphosphate => Precursor Z. (8S)-3',8-Cyclo-7,8-dihydroguanosine 5'-triphosphate + H2O <=> Precursor Z + Diphosphate (R11372, EC 4.6.1.17). Catalysed by cyclic pyranopterin monophosphate synthase: moaC2 (I601_0665).
3. Precursor Z => Molybdopterin. Precursor Z + 2 Thiocarboxy-[sulfur-carrier protein] <=> Molybdopterin + 2 Sulfur-carrier protein (R09395, EC 2.8.1.12). Catalysed by molybdopterin synthase catalytic subunit: moaE1 (I601_0050).
4. Molybdopterin => Adenylated molybdopterin. Reaction R09726. No gene is listed for this step.
5. Adenylated molybdopterin => Molybdoenzyme molybdenum cofactor. Adenylated molybdopterin + Molybdate <=> Molybdoenzyme molybdenum cofactor + AMP + H2O (R09735, EC 2.10.1.1). Catalysed by molybdopterin molybdotransferase: moeA (I601_0666).

Further reactions
- GTP => 2,5-Diamino-6-(5-phospho-D-ribosylamino)pyrimidin-4(3H)-one. GTP + 4 H2O <=> Formate + 2,5-Diamino-6-(5-phospho-D-ribosylamino)pyrimidin-4(3H)-one + 2 Orthophosphate (R00425, EC 3.5.4.25). Catalysed by 3,4-dihydroxy 2-butanone 4-phosphate synthase / GTP cyclohydrolase II: ribBA (I601_3038).
- 7,8-Dihydroneopterin => 7,8-Dihydroxanthopterin. 7,8-Dihydroneopterin + Oxygen <=> 7,8-Dihydroxanthopterin + Formate + Glycolaldehyde (R11037, EC 1.13.11.81). Catalysed by 7,8-dihydroneopterin aldolase/epimerase/oxygenase: folB.
- 7,8-Dihydroneopterin <=> 7,8-Dihydromonapterin (R11073, EC 5.1.99.8). Catalysed by 7,8-dihydroneopterin aldolase/epimerase/oxygenase: folB.
- Dihydrofolate <=> Folate. Dihydrofolate + NAD+ <=> Folate + NADH + H+ (R02235, EC 1.5.1.3). Catalysed by dihydrofolate reductase: dhfrIII.
- Folate => Tetrahydrofolate. Tetrahydrofolate + 2 NAD+ <=> Folate + 2 NADH + 2 H+ (R00937, EC 1.5.1.3). Catalysed by dihydrofolate reductase: dhfrIII.
- Tetrahydrofolate <=> THF-L-glutamate. ATP + Tetrahydrofolate + L-Glutamate <=> ADP + Orthophosphate + THF-L-glutamate (R00942, EC 6.3.2.17). Catalysed by dihydrofolate synthase / folylpolyglutamate synthase: fgs.
- Folate => Tetrahydrofolate. Tetrahydrofolate + 2 NADP+ <=> Folate + 2 NADPH + 2 H+ (R00940, EC 1.5.1.3). Catalysed by dihydrofolate reductase: dhfrIII.
- Dihydrofolate <=> Folate. Dihydrofolate + NADP+ <=> Folate + NADPH + H+ (R02236, EC 1.5.1.3). Catalysed by dihydrofolate reductase: dhfrIII.
- 4a-Hydroxytetrahydrobiopterin => Dihydrobiopterin. 4a-Hydroxytetrahydrobiopterin <=> Dihydrobiopterin + H2O (R04734, EC 4.2.1.96). Catalysed by 4a-hydroxytetrahydrobiopterin dehydratase: I601_2447.
- 7,8-Dihydrobiopterin => Tetrahydrobiopterin. Tetrahydrobiopterin + NADP+ <=> 7,8-Dihydrobiopterin + NADPH + H+ (R11765, EC 1.5.1.3). Catalysed by dihydrofolate reductase: dhfrIII.
- Chorismate => 4-Amino-4-deoxychorismate. Chorismate + L-Glutamine <=> 4-Amino-4-deoxychorismate + L-Glutamate (R01716, EC 2.6.1.85). Catalysed by para-aminobenzoate synthetase: pabB (I601_1068).
- THF-polyglutamate <=> THF-polyglutamate. ATP + THF-polyglutamate(n) + L-Glutamate <=> ADP + Orthophosphate + THF-polyglutamate(n+1) (R04241, EC 6.3.2.17). Catalysed by dihydrofolate synthase / folylpolyglutamate synthase: fgs.

Name of this pathway: Folate biosynthesis - Nocardioides dokdonensis
KEGG pathway ndk00790
Class: Metabolism > Metabolism of cofactors and vitamins

Modules complete in this genome
- Tetrahydrofolate biosynthesis, GTP => THF (M00126)
